5-methoxycarbonylmethyl-2-thiouridine-tRNA biosynthesis in Choanephora cucurbitarum

Class: tRNA modification. Proteins placed by automatic annotation (unreviewed entries).

Member: tRNA carboxymethyluridine synthase (EC 2.3.1.311). Genes: elp3 (A0J61_10604, A0A1C7MWZ8)
  uridine(34) in tRNA + acetyl-CoA + S-adenosyl-L-methionine + H2O = 5-(carboxymethyl)uridine(34) in tRNA + 5'-deoxyadenosine + L-methionine + CoA + 2 H(+) [RHEA:61020]
Other members. Genes: Urm1 (A0J61_09544, A0A1C7N086), elp5 (A0J61_07467, A0A1C7N641), NCS6 (A0J61_07108, A0A1C7N784), IKBKAP (A0J61_06678, A0A1C7N809), ELP2 (A0J61_04597, A0A1C7NE26), elp6 (A0J61_03874, A0A1C7NGH1), elp4 (A0J61_01898, A0A1C7NLU4), mocs3 (A0J61_01219, A0A1C7NNN5), CTU2 (A0J61_01150, A0A1C7NQV8)
